One subsystem of Gallimonas_merdigallinarum_corn_gapFilled_adapted (ParkinsonLab/Chicken_microbiome), a genome-scale metabolic model of Candidatus Gallimonas merdigallinarum: 3 reactions and 1 gene.

1. L-Tryptophan:2-oxoglutarate aminotransferase, EC 2.6.1.1, 2.6.1.57, 2.6.1.27
   2-Oxoglutarate + L-Tryptophan <-> L-Glutamate + Indolepyruvate  (cytosol)
   Genes: k141_598_653_1840

2. L-Phenylalanine:2-oxoglutarate aminotransferase, EC 2.6.1.1, 2.6.1.57, 2.6.1.27
   2-Oxoglutarate + L-Phenylalanine <-> L-Glutamate + Phenylpyruvate  (cytosol)
   Genes: k141_598_653_1840

3. 5-Hydroxy-L-tryptophan:2-oxoglutarate aminotransferase, EC 2.6.1.1, 2.6.1.57, 2.6.1.27
   2-Oxoglutarate + 5-Hydroxy-L-tryptophan <-> L-Glutamate + 5-Hydroxyindolepyruvate  (cytosol)
   Genes: k141_598_653_1840

Subsystem: L-phenylalanine biosynthesis I